A pathway in Danio rerio.

Interactions (the order is not curated; it follows the arrows of the diagram):
1. Pregnenolone => 17alpha- hydroxypregnenolone (catalysed by cyp17a1; Rhea 50237; EC:1.14.14.19)
2. Pregnenolone => Progesterone (catalysed by tdh2)
3. 17alpha- hydroxypregnenolone => Dehydroepiandrosterone (catalysed by cyp17a1)
4. 17alpha- hydroxypregnenolone => 17alpha- hydroxyprogesterone (catalysed by tdh2)
5. Dehydroepiandrosterone => 16alpha-Hydroxydehydroepiandrosterone (catalysed by cyp3c1; Rhea 47221)
6. Dehydroepiandrosterone => DHEAS (catalysed by sult2st3; Rhea 51217; EC:2.8.2.2)
7. Dehydroepiandrosterone => 5-Androstenediol (catalysed by (hsd17b3, akr1a1a); Rhea 46629)
8. Dehydroepiandrosterone => Androstenedione (catalysed by tdh2)
9. 16alpha-Hydroxydehydroepiandrosterone => 16alpha-hydroxy androst-4-ene-3,17-dione (catalysed by tdh2)
10. 16alpha-hydroxy androst-4-ene-3,17-dione => 16alpha-Hydroxytestosterone
11. 16alpha-hydroxy androst-4-ene-3,17-dione => 5alpha-androstan- 16alpha-ol-3,17-dione (catalysed by (srd5a2b, srd5a1))
12. 16alpha-hydroxy androst-4-ene-3,17-dione => 16alpha-hydroxyestrone (catalysed by (pora, cyp17a1))
13. 16alpha-hydroxy androst-4-ene-3,17-dione => 5beta-androstan- 16alpha-ol-3,17-dione (catalysed by AKR1D1)
14. 16alpha-Hydroxytestosterone => 5alpha-androstan- 16alpha,17beta-diol-3one (catalysed by (srd5a2b, srd5a1))
15. 16alpha-Hydroxytestosterone => 5beta-androstan- 16alpha,17beta-diol-3one (catalysed by AKR1D1)
16. 16alpha-Hydroxytestosterone => Estriol (catalysed by (pora, cyp17a1))
17. 16alpha-Hydroxytestosterone => 16alpha-hydroxy androst-4-ene-3,17-dione
18. 5alpha-androstan- 16alpha,17beta-diol-3one => 5alpha-Androstan- 3alpha,16alpha,17beta-triol (catalysed by akr1a1a; EC:1.1.1.357)
19. 5beta-androstan- 16alpha,17beta-diol-3one => 5beta-Androstan- 3alpha,16alpha,17beta-triol (catalysed by akr1a1a; EC:1.1.1.357)
20. Estriol => 16alpha-hydroxyestrone
21. 16alpha-hydroxyestrone => Estriol (catalysed by (hsd17b1, Other); EC 1.1.1.62)
22. 5alpha-androstan- 16alpha-ol-3,17-dione => 16alpha-hydroxyandrosterone (catalysed by akr1a1a; EC:1.1.1.357)
23. 5beta-androstan- 16alpha-ol-3,17-dione => 16alpha-Hydroxyetiocholanolone (catalysed by akr1a1a; EC:1.1.1.357)
24. DHEAS => 3beta,16alpha-Dihydroxy- androstenone sulfate (catalysed by cyp3c1; Rhea 47225)
25. DHEAS => Dehydroepiandrosterone (catalysed by STS; Rhea 19874; EC:3.1.6.2)
26. 3beta,16alpha-Dihydroxy- androstenone sulfate => 16alpha-Hydroxydehydroepiandrosterone (catalysed by STS; EC:3.1.6.2)
27. 5-Androstenediol => Dehydroepiandrosterone (catalysed by (hsd17b4, hsd17b2))
28. 5-Androstenediol => Testosterone (catalysed by tdh2)
29. Testosterone => Androstenedione (catalysed by (hsd17b4, hsd17b2); Rhea 14930; EC:1.1.1.51)
30. Testosterone => 11beta-hydroxy testosterone (catalysed by CYP11B1; Rhea 53445; EC:1.14.15.4)
31. Testosterone => 6beta-hydroxytestosterone (catalysed by cyp3c1; Rhea 46297; EC:1.14.14.1)
32. Testosterone => 5alpha- dihydrotesosterone (catalysed by (srd5a2b, srd5a1); Rhea 50822; EC:1.3.1.22)
33. Testosterone => 5beta- Dihydrotestosterone (catalysed by AKR1D1)
34. Androstenedione => Testosterone (catalysed by (hsd17b3, akr1a1a); Rhea 14931; EC:1.1.1.239)
35. Androstenedione => 5alpha- androstanedione (catalysed by (srd5a2b, srd5a1); Rhea 50817; EC:1.3.1.22)
36. Androstenedione => 5beta- androstanedione (catalysed by AKR1D1; Rhea 46657; EC:1.3.1.3)
37. 5alpha- androstanedione => Androsterone (catalysed by akr1a1a; EC:1.1.1.357)
38. Androsterone => 5alpha- androstanedione
39. Androsterone => 5alpha-androstane- 3alpha,17beta-diol (catalysed by (akr1a1a, Other))
40. 5alpha-androstane- 3alpha,17beta-diol => Androsterone (catalysed by (hsd17b2, Other))
41. 5beta- androstanedione => Etiocholanolone (catalysed by akr1a1a; EC:1.1.1.357)
42. Etiocholanolone => 5beta- androstanedione
43. Etiocholanolone => 5beta-androstane- 3alpha,17beta-diol (catalysed by (akr1a1a, Other))
44. 5beta-androstane- 3alpha,17beta-diol => Etiocholanolone (catalysed by (hsd17b2, Other))
45. 11beta-hydroxy testosterone => 5alpha-androstan- 11beta,17beta-diol-3one (catalysed by (srd5a2b, srd5a1); PMID 23856005)
46. 11beta-hydroxy testosterone => 11beta-Hydroxyandrostenedione (catalysed by hsd17b2)
47. 11beta-hydroxy testosterone => 11-keto-testosterone (catalysed by hsd11b2)
48. 5alpha-androstan- 11beta,17beta-diol-3one => 11beta-hydroxyandrostan-3,17-dione (catalysed by hsd17b2)
49. 11beta-hydroxyandrostan-3,17-dione => 11beta-hydroxyandrosterone (catalysed by akr1a1a; EC:1.1.1.357)
50. 11beta-Hydroxyandrostenedione => 11beta-hydroxyandrostan-3,17-dione (catalysed by (srd5a2b, srd5a1))
51. 11beta-Hydroxyandrostenedione => Adrenosterone (catalysed by hsd11b2; Rhea 69409)
52. Adrenosterone => 11beta-Hydroxyandrostenedione (catalysed by HSD11B1)
53. Adrenosterone => 11-keto-testosterone (catalysed by hsd17b4, hsd17b2; Rhea 53485)
54. Adrenosterone => 5alpha-Androstane-3,11,17-trione (catalysed by srd5a2b; EC:1.3.1.22; PMID 32629108)
55. Adrenosterone => 5beta-Androstane-3,11,17-trione (catalysed by AKR1D1; EC:1.3.1.3; PMID 32629108)
56. 11-keto-testosterone => 11beta-hydroxy testosterone (catalysed by HSD11B1)
57. 11-keto-testosterone => Adrenosterone (catalysed by akr1a1a)
58. 11-keto-testosterone => 11-Ketodihydrotestosterone (catalysed by srd5a2b; EC:1.3.1.22; PMID 32629108)
59. 11-keto-testosterone => 11-Keto-5beta- dihydrotestosterone (catalysed by AKR1D1; EC:1.3.1.2; PMID 32629108)
60. 11-Ketodihydrotestosterone => 5alpha-Androstane-3,11,17-trione (catalysed by hsd17b2)
61. 11-Ketodihydrotestosterone => 5alpha-Androstan- 3alpha,17beta-diol-11-one (catalysed by akr1a1a; EC:1.1.1.357)
62. 5alpha-Androstane-3,11,17-trione => 11-Ketodihydrotestosterone (catalysed by akr1a1a)
63. 5alpha-Androstane-3,11,17-trione => 11-Ketoandrosterone (catalysed by akr1a1a; EC:1.1.1.357)
64. 11-Ketoandrosterone => 5alpha-Androstan- 3alpha,17beta-diol-11-one (catalysed by akr1a1a)
65. 5alpha-Androstan- 3alpha,17beta-diol-11-one => 11-Ketoandrosterone (catalysed by hsd17b2)
66. 11-Keto-5beta- dihydrotestosterone => 5beta-Androstane-3,11,17-trione (catalysed by hsd17b2)
67. 11-Keto-5beta- dihydrotestosterone => 5beta-Androstan- 3alpha,17beta-diol-11-one (catalysed by akr1a1a; EC:1.1.1.357)
68. 5beta-Androstane-3,11,17-trione => 11-Keto-5beta- dihydrotestosterone (catalysed by akr1a1a)
69. 5beta-Androstane-3,11,17-trione => 11-Ketoetiocholanolone (catalysed by akr1a1a; EC:1.1.1.357)
70. 11-Ketoetiocholanolone => 5beta-Androstan- 3alpha,17beta-diol-11-one (catalysed by akr1a1a)
71. 5beta-Androstan- 3alpha,17beta-diol-11-one => 11-Ketoetiocholanolone (catalysed by hsd17b2)
72. 5alpha- dihydrotesosterone => 5alpha-androstane- 3alpha,17beta-diol (catalysed by akr1a1a; EC:1.1.1.357)
73. 5beta- Dihydrotestosterone => 5beta-androstane- 3alpha,17beta-diol (catalysed by akr1a1a; EC:1.1.1.357)
74. 17alpha- hydroxyprogesterone => Androstenedione (catalysed by cyp17a1)
75. 17alpha- hydroxyprogesterone => 5alpha-Pregnan-17alpha -ol-3,20-dione (catalysed by srd5a1)
76. 5alpha-Pregnan-17alpha -ol-3,20-dione => 17alpha-hydroxy- alloprogesterone (catalysed by akr1a1a; EC:1.1.1.357)
77. 17alpha-hydroxy- alloprogesterone => Androsterone
78. Progesterone => 17alpha- hydroxyprogesterone (catalysed by cyp17a1; Rhea 46309; EC:1.14.14.19)
79. Progesterone => 16alpha- hydroxyprogesterone (catalysed by cyp17a1; EC:1.14.14.19)
80. Progesterone => 5alpha-dihydroprogesterone (catalysed by srd5a1; Rhea 21954; EC:1.3.1.22)
81. 5alpha-dihydroprogesterone => 5alpha-Pregnan-17alpha -ol-3,20-dione (catalysed by cyp17a1)
82. 5alpha-dihydroprogesterone => Allopregnanolone (catalysed by akr1a1a; EC:1.1.1.357)
83. Allopregnanolone => 17alpha-hydroxy- alloprogesterone (catalysed by cyp17a1)

Also drawn, without a connecting line: pora

Genes and proteins (14): hsd17b4, hsd17b2, srd5a2b, tdh2, sts, srd5a1, pora, hsd17b3, cyp3c1, hsd11b2, sult2st3, akr1a1a, cyp17a1, hsd17b1

Metabolites: 5beta-androstan- 16alpha,17beta-diol-3one, 11-keto-testosterone, 5-Androstenediol, 11-Keto-5beta- dihydrotestosterone, Adrenosterone, 5alpha-androstan- 16alpha,17beta-diol-3one, 16alpha- hydroxyprogesterone, 5beta-Androstane-3,11,17-trione, 17alpha- hydroxyprogesterone, 11beta-hydroxyandrosterone, 5alpha-androstan- 11beta,17beta-diol-3one, 17alpha- hydroxypregnenolone, Testosterone, 5beta-androstan- 16alpha-ol-3,17-dione, 6beta-hydroxytestosterone, 11-Ketodihydrotestosterone, Etiocholanolone, 5alpha-androstan- 16alpha-ol-3,17-dione, 5alpha-Pregnan-17alpha -ol-3,20-dione, 5beta-androstane- 3alpha,17beta-diol, 5beta- Dihydrotestosterone, 5alpha-androstane- 3alpha,17beta-diol, Allopregnanolone, Androstenedione, Progesterone, 5alpha-dihydroprogesterone, Pregnenolone, Androsterone, 11beta-hydroxyandrostan-3,17-dione, 5alpha- dihydrotesosterone, 17alpha-hydroxy- alloprogesterone, 5alpha-Androstan- 3alpha,16alpha,17beta-triol, 11beta-Hydroxyandrostenedione, Dehydroepiandrosterone, 5alpha- androstanedione, 5alpha-Androstane-3,11,17-trione, 5beta- androstanedione, 11beta-hydroxy testosterone, 16alpha-Hydroxytestosterone, DHEAS, 16alpha-Hydroxydehydroepiandrosterone, Estriol, 16alpha-hydroxyestrone, 3beta,16alpha-Dihydroxy- androstenone sulfate, 16alpha-hydroxy androst-4-ene-3,17-dione, 5beta-Androstan- 3alpha,16alpha,17beta-triol, 16alpha-Hydroxyetiocholanolone, 16alpha-hydroxyandrosterone, 5beta-Androstan- 3alpha,17beta-diol-11-one, 11-Ketoetiocholanolone, 5alpha-Androstan- 3alpha,17beta-diol-11-one, 11-Ketoandrosterone

Pathway name: Androgen biosynthesis
Danio rerio pathway, WikiPathways WP5393
This pathway was inferred from Homo sapiens pathway WP5393.gpml (WP5393_r20261115150214) with a 85.0% conversion rate.
Classified as: steroid biosynthetic pathway; lipid metabolic pathway

Androgen metabolism and involved enzymes, from L. Schiffer.

Diagram labels: Fetal adrenal glands, placenta and peripheral metabolism in pregnancy
References:
- Storbeck KH et al. (2013) 11β-Hydroxydihydrotestosterone and 11-ketodihydrotestosterone, novel C19 steroids with androgenic activity: a putative role in castration resistant prostate cancer? Mol Cell Endocrinol. PMID 23856005
- Barnard L et al. (2020) The A-ring reduction of 11-ketotestosterone is efficiently catalysed by AKR1D1 and SRD5A2 but not SRD5A1. J Steroid Biochem Mol Biol. PMID 32629108